# Glycolysis / Gluconeogenesis - Borrelia crocidurae
KEGG pathway bcw00010
Organism: Borrelia crocidurae (Prokaryotes > Bacteria > Spirochaetota > Borrelia)
Projected from a reference pathway through KEGG orthologs, so not all of it need apply to this organism.
Class: Metabolism > Carbohydrate metabolism

Glycolysis, core module involving three-carbon compounds (module M00002, complete in this genome):
1. Glycerone phosphate <=> D-Glyceraldehyde 3-phosphate. D-Glyceraldehyde 3-phosphate <=> Glycerone phosphate (R01015, EC 5.3.1.1). Catalysed by triosephosphate isomerase (TIM): Q7M_58.
2. D-Glyceraldehyde 3-phosphate <=> 3-Phospho-D-glyceroyl phosphate. D-Glyceraldehyde 3-phosphate + Orthophosphate + NAD+ <=> 3-Phospho-D-glyceroyl phosphate + NADH + H+ (R01061, EC 1.2.1.12). Catalysed by glyceraldehyde 3-phosphate dehydrogenase (phosphorylating): Q7M_60.
3. 3-Phospho-D-glyceroyl phosphate <=> 3-Phospho-D-glycerate. ATP + 3-Phospho-D-glycerate <=> ADP + 3-Phospho-D-glyceroyl phosphate (R01512, EC 2.7.2.3). Catalysed by phosphoglycerate kinase: Q7M_59.
4. 3-Phospho-D-glycerate <=> 2-Phospho-D-glycerate. 2-Phospho-D-glycerate <=> 3-Phospho-D-glycerate (R01518, EC 5.4.2.11). Catalysed by 2,3-bisphosphoglycerate-dependent phosphoglycerate mutase: Q7M_667.
5. 2-Phospho-D-glycerate <=> Phosphoenolpyruvate. 2-Phospho-D-glycerate <=> Phosphoenolpyruvate + H2O (R00658, EC 4.2.1.11). Catalysed by enolase 1/2/3: Q7M_345.
6. Phosphoenolpyruvate => Pyruvate. ATP + Pyruvate <=> ADP + Phosphoenolpyruvate (R00200, EC 2.7.1.40). Catalysed by pyruvate kinase: Q7M_357.

Glycolysis (Embden-Meyerhof pathway), glucose => pyruvate (module M00001, partly present):
1. alpha-D-Glucose => alpha-D-Glucose 6-phosphate. Reaction R01786 or R02189 or R09085. No gene is listed for this step.
2. alpha-D-Glucose 6-phosphate <=> D-Fructose 6-phosphate (R13199, EC 5.3.1.9). Catalysed by glucose-6-phosphate isomerase: Q7M_741.
3. D-Fructose 6-phosphate => D-Fructose 1,6-bisphosphate. ATP + D-Fructose 6-phosphate <=> ADP + D-Fructose 1,6-bisphosphate (R00756, EC 2.7.1.11). Catalysed by 6-phosphofructokinase 1: Q7M_738.
4. D-Fructose 1,6-bisphosphate <=> Glycerone phosphate + D-Glyceraldehyde 3-phosphate (R01068, EC 4.1.2.13). Catalysed by fructose-bisphosphate aldolase, class II: Q7M_450.
5. Glycerone phosphate <=> D-Glyceraldehyde 3-phosphate. Reaction R01015 (Q7M_58), as in step 1 of module M00002.
6. D-Glyceraldehyde 3-phosphate <=> 3-Phospho-D-glyceroyl phosphate. Reaction R01061 (Q7M_60), as in step 2 of module M00002.
7. 3-Phospho-D-glyceroyl phosphate <=> 3-Phospho-D-glycerate. Reaction R01512 (Q7M_59), as in step 3 of module M00002.
8. 3-Phospho-D-glycerate <=> 2-Phospho-D-glycerate. Reaction R01518 (Q7M_667), as in step 4 of module M00002.
9. 2-Phospho-D-glycerate <=> Phosphoenolpyruvate. Reaction R00658 (Q7M_345), as in step 5 of module M00002.
10. Phosphoenolpyruvate => Pyruvate. Reaction R00200 (Q7M_357), as in step 6 of module M00002.

Further reactions:
- alpha-D-Glucose 6-phosphate <=> beta-D-Glucose 6-phosphate (R02739, EC 5.3.1.9). Catalysed by glucose-6-phosphate isomerase: Q7M_741.
- alpha-D-Glucose 6-phosphate <=> beta-D-Fructose 6-phosphate (R02740, EC 5.3.1.9). Catalysed by glucose-6-phosphate isomerase: Q7M_741.
- D-Fructose 6-phosphate <=> D-Fructose 1,6-bisphosphate. Diphosphate + D-Fructose 6-phosphate <=> Orthophosphate + D-Fructose 1,6-bisphosphate (R00764, EC 2.7.1.90). Catalysed by diphosphate-dependent phosphofructokinase: Q7M_26.
- (S)-Lactate <=> Pyruvate. (S)-Lactate + NAD+ <=> Pyruvate + NADH + H+ (R00703, EC 1.1.1.27). Catalysed by L-lactate dehydrogenase: Q7M_92.
- D-Glucose 1-phosphate <=> alpha-D-Glucose 6-phosphate (R00959, EC 5.4.2.2). Catalysed by phosphoglucomutase: Q7M_10.
- D-Glucose => alpha-D-Glucose 6-phosphate. Protein N(pi)-phospho-L-histidine + D-Glucose <=> Protein histidine + alpha-D-Glucose 6-phosphate (R02738, EC 2.7.1.199). Catalysed by sugar PTS system EIIA component: Q7M_567; maltose/glucose PTS system EIICB component: Q7M_122, Q7M_1360, Q7M_653.
- Salicin => Salicin 6-phosphate. Protein N(pi)-phospho-L-histidine + Salicin <=> Protein histidine + Salicin 6-phosphate (R04394, EC 2.7.1.-). Catalysed by sugar PTS system EIIA component: Q7M_567.
- Arbutin => Arbutin 6-phosphate. Protein N(pi)-phospho-L-histidine + Arbutin <=> Protein histidine + Arbutin 6-phosphate (R05132, EC 2.7.1.-). Catalysed by sugar PTS system EIIA component: Q7M_567.

Modules complete in this genome:
- Glycolysis, core module involving three-carbon compounds (M00002)
